Pathway: Mismatch repair - Phytobacter ursingii
KEGG pathway kin03430
Organism: Phytobacter ursingii (Prokaryotes > Bacteria > Enterobacteria > Phytobacter)
Derived from the reference map by orthology, which does not show that the pathway is active here.
Class: Genetic Information Processing > Replication and repair

## Genes
  AB182_04670: DNA mismatch repair protein MutS [K03555]
  AB182_22900: DNA mismatch repair protein [K03572]
  AB182_04295: DNA mismatch repair protein [K03573]
  AB182_02875: DNA helicase [K03657; EC 5.6.2.4]
  uvrD (AB182_24120): DNA-dependent helicase II [K03657; EC 5.6.2.4]
  sbcB (AB182_08020): exonuclease I [K01141; EC 3.1.11.1]
  xseA (AB182_05995): exodeoxyribonuclease VII large subunit [K03601; EC 3.1.11.6]
  AB182_19850: exodeoxyribonuclease VII small subunit [K03602; EC 3.1.11.6]
  AB182_15560: exodeoxyribonuclease X [K10857; EC 3.1.11.-]
  AB182_03860: ssDNA exonuclease RecJ [K07462; EC 3.1.-.-]
  AB182_23355: single-stranded DNA-binding protein [K03111]
  AB182_00320: single-stranded DNA-binding protein [K03111]
  dnaE (AB182_20845): DNA polymerase III subunit alpha [K02337; EC 2.7.7.7]
  AB182_25285: DNA polymerase III subunit beta [K02338; EC 2.7.7.7]
  AB182_19525: DNA polymerase III subunits gamma and tau [K02343; EC 2.7.7.7]
  holA (AB182_17890): DNA polymerase III subunit delta [K02340; EC 2.7.7.7]
  AB182_09590: DNA polymerase III subunit delta' [K02341; EC 2.7.7.7]
  AB182_20675: DNA polymerase III subunit epsilon [K02342; EC 2.7.7.7]
  AB182_15555: DNA polymerase III subunit theta [K02345; EC 2.7.7.7]
  AB182_22345: DNA polymerase III subunit chi [K02339; EC 2.7.7.7]
  AB182_21880: DNA polymerase III subunit psi [K02344; EC 2.7.7.7]
  ligA (AB182_06345): NAD-dependent DNA ligase LigA [K01972; EC 6.5.1.2]
  ligB (AB182_25885): NAD-dependent DNA ligase LigB [K01972; EC 6.5.1.2]
  AB182_02530: DNA modification methylase [K06223; EC 2.1.1.72]
  AB182_27470: DNA adenine methylase [K06223; EC 2.1.1.72]
